AMP biosynthesis via de novo pathway in Sphingobium cupriresistens LL01

Class: Purine metabolism. Proteins placed by automatic annotation (unreviewed entries).

Sub-pathway: AMP from IMP
Step 1 of 2: adenylosuccinate synthase (EC 6.3.4.4). Genes: purA (V473_15610, A0A0J7XSI8)
  IMP + L-aspartate + GTP = N(6)-(1,2-dicarboxyethyl)-AMP + GDP + phosphate + 2 H(+) [RHEA:15753]
Step 2 of 2: adenylosuccinate lyase (EC 4.3.2.2). Genes: V473_05615 (A0A0J8ATU6)
  (2S)-2-[5-amino-1-(5-phospho-beta-D-ribosyl)imidazole-4-carboxamido]succinate = 5-amino-1-(5-phospho-beta-D-ribosyl)imidazole-4-carboxamide + fumarate [RHEA:23920]
  N(6)-(1,2-dicarboxyethyl)-AMP = fumarate + AMP [RHEA:16853]
